Pathway: RNA polymerase - Vreelandella alkaliphila
KEGG pathway halk03020
Organism: Vreelandella alkaliphila (Prokaryotes > Bacteria > other Gammaproteobacteria > Vreelandella)
The steps and any description are KEGG's general ones. This genome's genes are matched to them by orthology.
Class: Genetic Information Processing > Transcription

## Genes
rpoB (CUU95_05010): DNA-directed RNA polymerase subunit beta [K03043; EC 2.7.7.6]
rpoC (CUU95_05005): DNA-directed RNA polymerase subunit beta' [K03046; EC 2.7.7.6]
CUU95_04850: DNA-directed RNA polymerase subunit alpha [K03040; EC 2.7.7.6]
CUU95_06230: DNA-directed RNA polymerase subunit omega [K03060; EC 2.7.7.6]
